External stimuli response > salinity > SOS (Salt Overly Sensitive) signalling pathway > SOS3-SOS2 signalling
Ceratophyllum demersum, MapMan bin assignment (PLAZA 5.0)

Identifier: 26.6.1.1
Parent bin: External stimuli response > salinity > SOS (Salt Overly Sensitive) signalling pathway
Child terms with annotated genes: External stimuli response > salinity > SOS (Salt Overly Sensitive) signalling pathway > SOS3-SOS2 signalling > calcium-dependent SOS2 activator (SOS3) (1); External stimuli response > salinity > SOS (Salt Overly Sensitive) signalling pathway > SOS3-SOS2 signalling > protein kinase (SOS2) (2); External stimuli response > salinity > SOS (Salt Overly Sensitive) signalling pathway > SOS3-SOS2 signalling > calcium-dependent regulatory protein (SCaBP8/CBL10) (1)

External stimuli response > salinity > SOS (Salt Overly Sensitive) signalling pathway > SOS3-SOS2 signalling > calcium-dependent SOS2 activator (SOS3) (1):
- CDE04G1764

External stimuli response > salinity > SOS (Salt Overly Sensitive) signalling pathway > SOS3-SOS2 signalling > protein kinase (SOS2) (2):
CDE01G0757, CDE03G0010

External stimuli response > salinity > SOS (Salt Overly Sensitive) signalling pathway > SOS3-SOS2 signalling > calcium-dependent regulatory protein (SCaBP8/CBL10) (1):
CDE05G2377
